Pathway: One carbon pool by folate - Polistes canadensis
KEGG pathway pcf00670
Organism: Polistes canadensis (Eukaryotes > Animals > Insects > Hymenoptera)
Projected from a reference pathway through KEGG orthologs, so not all of it need apply to this organism.
Class: Metabolism > Metabolism of cofactors and vitamins

## C1-unit interconversion, eukaryotes (module M00141, complete in this genome)
1) Tetrahydrofolate <=> 5,10-Methylenetetrahydrofolate. 5,10-Methylenetetrahydrofolate + Glycine + H2O <=> Tetrahydrofolate + L-Serine (R00945, EC 2.1.2.1). Catalysed by glycine hydroxymethyltransferase: Shmt (106785645).
2) 5,10-Methylenetetrahydrofolate <=> 5,10-Methenyltetrahydrofolate. 5,10-Methylenetetrahydrofolate + NADP+ <=> 5,10-Methenyltetrahydrofolate + NADPH (R01220, EC 1.5.1.5). Catalysed by methylenetetrahydrofolate dehydrogenase (NADP+) / methenyltetrahydrofolate cyclohydrolase / formyltetrahydrofolate synthetase: pug (106792378). Alternatively: 5,10-Methylenetetrahydrofolate + NAD+ <=> 5,10-Methenyltetrahydrofolate + NADH (R01218, EC 1.5.1.15). Catalysed by methylenetetrahydrofolate dehydrogenase(NAD+) / 5,10-methenyltetrahydrofolate cyclohydrolase: Nmdmc (106784398).
3) 5,10-Methenyltetrahydrofolate <=> 10-Formyltetrahydrofolate. 5,10-Methenyltetrahydrofolate + H2O <=> 10-Formyltetrahydrofolate + H+ (R01655, EC 3.5.4.9). Catalysed by methylenetetrahydrofolate dehydrogenase (NADP+) / methenyltetrahydrofolate cyclohydrolase / formyltetrahydrofolate synthetase: pug; methylenetetrahydrofolate dehydrogenase(NAD+) / 5,10-methenyltetrahydrofolate cyclohydrolase: Nmdmc.
4) 10-Formyltetrahydrofolate <=> Tetrahydrofolate. Tetrahydrofolate + Formate + ATP <=> ADP + Orthophosphate + 10-Formyltetrahydrofolate (R00943, EC 6.3.4.3). Catalysed by methylenetetrahydrofolate dehydrogenase (NADP+) / methenyltetrahydrofolate cyclohydrolase / formyltetrahydrofolate synthetase: pug.

## Methionine degradation (module M00035, complete in this genome)
1) L-Methionine => S-Adenosyl-L-methionine. Orthophosphate + Diphosphate + S-Adenosyl-L-methionine <=> ATP + L-Methionine + H2O (R00177, EC 2.5.1.6). Catalysed by S-adenosylmethionine synthetase: Sam-S (106786500).
2) S-Adenosyl-L-methionine => S-Adenosyl-L-homocysteine. S-Adenosyl-L-methionine + DNA cytosine <=> S-Adenosyl-L-homocysteine + 5-Methylcytosine in DNA (R04858, EC 2.1.1.37). Catalysed by DNA (cytosine-5)-methyltransferase 1: 106787609.
3) S-Adenosyl-L-homocysteine => L-Homocysteine. S-Adenosyl-L-homocysteine + H2O <=> Adenosine + L-Homocysteine (R00192, EC 3.13.2.1). Catalysed by adenosylhomocysteinase: Ahcy (106790272), 106792278.
4) L-Serine + L-Homocysteine => L-Cystathionine. L-Serine + L-Homocysteine <=> L-Cystathionine + H2O (R01290, EC 4.2.1.22). Catalysed by cystathionine beta-synthase: Cbs (106788233).

## Further reactions
- Sarcosine => Glycine. Sarcosine + Tetrahydrofolate + Electron-transferring flavoprotein <=> Glycine + 5,10-Methylenetetrahydrofolate + Reduced electron-transferring flavoprotein (R00611, EC 1.5.8.3). Catalysed by sarcosine dehydrogenase: 106788912.
- L-Cystathionine => L-Cysteine. L-Cystathionine + H2O <=> L-Cysteine + Ammonia + 2-Oxobutanoate (R01001, EC 4.4.1.1). Catalysed by cystathionine gamma-lyase: Cth (106788843).
- Betaine aldehyde => Betaine. Betaine aldehyde + NAD+ + H2O <=> Betaine + NADH + 2 H+ (R02565, EC 1.2.1.8). Catalysed by aldehyde dehydrogenase family 7 member A1: Aldh7A1 (106790004).
- Betaine aldehyde => Betaine. Betaine aldehyde + NADP+ + H2O <=> Betaine + NADPH + 2 H+ (R02566, EC 1.2.1.8). Catalysed by aldehyde dehydrogenase family 7 member A1: Aldh7A1.
- Tetrahydrofolate <=> 5,10-Methylenetetrahydrofolate. [Protein]-S8-aminomethyldihydrolipoyllysine + Tetrahydrofolate <=> Dihydrolipoylprotein + 5,10-Methylenetetrahydrofolate + Ammonia (R04125, EC 2.1.2.10). Catalysed by glycine cleavage system T protein (aminomethyltransferase): 106784142.
- 5,10-Methylenetetrahydrofolate <=> Dihydrofolate. dUMP + 5,10-Methylenetetrahydrofolate <=> Dihydrofolate + dTMP (R02101, EC 2.1.1.45). Catalysed by thymidylate synthase: Ts (106787086).
- Dihydrofolate <=> Tetrahydrofolate. Tetrahydrofolate + NAD+ <=> Dihydrofolate + NADH + H+ (R00936, EC 1.5.1.3). Catalysed by dihydrofolate reductase: Dhfr (106790397).
- Dihydrofolate <=> Tetrahydrofolate. Tetrahydrofolate + NADP+ <=> Dihydrofolate + NADPH + H+ (R00939, EC 1.5.1.3). Catalysed by dihydrofolate reductase: Dhfr.
- 5,10-Methenyltetrahydrofolate => Folinic acid. Folinic acid <=> 5,10-Methenyltetrahydrofolate + H2O (R02300, EC 2.1.2.10). Catalysed by glycine cleavage system T protein (aminomethyltransferase): 106784142.
- Folinic acid => 5,10-Methenyltetrahydrofolate. ATP + Folinic acid + H+ <=> ADP + Orthophosphate + 5,10-Methenyltetrahydrofolate (R02301, EC 6.3.3.2). Catalysed by 5-formyltetrahydrofolate cyclo-ligase: Mthfs (106787285).
- 5,10-Methenyltetrahydrofolate => Tetrahydrofolate. 5'-Phosphoribosylglycinamide + 5,10-Methenyltetrahydrofolate + H2O <=> 5'-Phosphoribosyl-N-formylglycinamide + Tetrahydrofolate (R04326, EC 2.1.2.2). Catalysed by phosphoribosylamine--glycine ligase / phosphoribosylglycinamide formyltransferase / phosphoribosylformylglycinamidine cyclo-ligase: Gart (106793389).
- 10-Formyltetrahydrofolate => Tetrahydrofolate. 10-Formyltetrahydrofolate + NADP+ + H2O <=> Tetrahydrofolate + CO2 + NADPH + H+ (R00941, EC 1.5.1.6). Catalysed by formyltetrahydrofolate dehydrogenase: 106785278.
- 10-Formyltetrahydrofolate <=> Tetrahydrofolate. 10-Formyltetrahydrofolate + 5'-Phosphoribosylglycinamide <=> Tetrahydrofolate + 5'-Phosphoribosyl-N-formylglycinamide (R04325, EC 2.1.2.2). Catalysed by phosphoribosylamine--glycine ligase / phosphoribosylglycinamide formyltransferase / phosphoribosylformylglycinamidine cyclo-ligase: Gart.
- 10-Formyltetrahydrofolate <=> Tetrahydrofolate. 10-Formyltetrahydrofolate + 1-(5'-Phosphoribosyl)-5-amino-4-imidazolecarboxamide <=> Tetrahydrofolate + 1-(5'-Phosphoribosyl)-5-formamido-4-imidazolecarboxamide (R04560, EC 2.1.2.3). Catalysed by phosphoribosylaminoimidazolecarboxamide formyltransferase / IMP cyclohydrolase: 106783740.
- Glycine + S-Adenosyl-L-methionine => Sarcosine + S-Adenosyl-L-homocysteine. S-Adenosyl-L-methionine + Glycine <=> S-Adenosyl-L-homocysteine + Sarcosine (R00367, EC 2.1.1.20). Catalysed by glycine N-methyltransferase: Gnmt (106788778).
- L-Homocysteine => L-Methionine. S-Methyl-L-methionine + L-Homocysteine <=> 2 L-Methionine (R11063, EC 2.1.1.10). Catalysed by homocysteine S-methyltransferase: 106789448.
- Folate => Tetrahydrofolate. Tetrahydrofolate + 2 NAD+ <=> Folate + 2 NADH + 2 H+ (R00937, EC 1.5.1.3). Catalysed by dihydrofolate reductase: Dhfr.
- Folate => Tetrahydrofolate. Tetrahydrofolate + 2 NADP+ <=> Folate + 2 NADPH + 2 H+ (R00940, EC 1.5.1.3). Catalysed by dihydrofolate reductase: Dhfr.
- Folate <=> Dihydrofolate. Dihydrofolate + NAD+ <=> Folate + NADH + H+ (R02235, EC 1.5.1.3). Catalysed by dihydrofolate reductase: Dhfr.
- Folate <=> Dihydrofolate. Dihydrofolate + NADP+ <=> Folate + NADPH + H+ (R02236, EC 1.5.1.3). Catalysed by dihydrofolate reductase: Dhfr.

## Other genes on the map
- 106790314: glycine cleavage system P protein (glycine dehydrogenase) [K00281; EC 1.4.4.2]
- 106786681: dihydrolipoyl dehydrogenase, mitochondrial [K00382; EC 1.8.1.4]
- ppl (106790597): glycine cleavage system H protein [K02437]

## Modules complete in this genome
- Methionine degradation (M00035)
- C1-unit interconversion, eukaryotes (M00141)
- Cysteine biosynthesis, homocysteine + serine => cysteine (M00338)
- Glycine cleavage system (M00621)
